# beta-Alanine metabolism - Candidatus Fluviicola riflensis
KEGG pathway flu00410
Organism: Candidatus Fluviicola riflensis (Prokaryotes > Bacteria > Bacteroidota > Fluviicola)
Projected from a reference pathway through KEGG orthologs, so not all of it need apply to this organism.
Class: Metabolism > Metabolism of other amino acids

## Reactions
* beta-Alanine => Pantothenate. ATP + (R)-Pantoate + beta-Alanine <=> AMP + Diphosphate + Pantothenate (R02473, EC 6.3.2.1). Catalysed by pantoate--beta-alanine ligase: CHH17_15040.
* L-Aspartate => beta-Alanine. L-Aspartate <=> beta-Alanine + CO2 (R00489, EC 4.1.1.11). Catalysed by aspartate 1-decarboxylase: CHH17_15045.
* 3-Aminopropanal => beta-Alanine. 3-Aminopropanal + NAD+ + H2O <=> beta-Alanine + NADH + H+ (R00904, EC 1.2.1.3). Catalysed by aldehyde dehydrogenase (NAD+): CHH17_00720.
* 4-Aminobutyraldehyde => 4-Aminobutanoate. 4-Aminobutyraldehyde + NAD+ + H2O <=> 4-Aminobutanoate + NADH + H+ (R02549, EC 1.2.1.3). Catalysed by aldehyde dehydrogenase (NAD+): CHH17_00720.
